Pathway: Carbapenem biosynthesis - Ectothiorhodospira sp. BSL-9
KEGG pathway ebs00332
Organism: Ectothiorhodospira sp. BSL-9 (Prokaryotes > Bacteria > other Gammaproteobacteria > Ectothiorhodospira)
Projected from a reference pathway through KEGG orthologs, so not all of it need apply to this organism.
Class: Metabolism > Biosynthesis of other secondary metabolites

Carbapenems are broad-spectrum beta-lactam antibiotics, which are often considered as the antibiotics of last resort. A naturally occurring carbapenem, thienamycin, was first discovered in Streptomyces cattleya. This diagram shows how a simple carbapenem, carbapenem-3-carboxylate, is synthesized from malonyl-CoA and pyrroline-5-carboxylate. For structurally complex carbapenems, such as thienamycin, olivanic acid, epi-thienamycin and carbapenems of the OA-6129 group, uncertainty remains about the mechanism and timing for the inversion of the C-5 carbapenam bridgehead, the desaturation of the C-2/C-3 bond and the attachment of the C-2 and C-6 side chains.

[Reactions]
* L-Glutamate => L-Glutamyl 5-phosphate. ATP + L-Glutamate <=> ADP + L-Glutamyl 5-phosphate (R00239, EC 2.7.2.11). Catalysed by glutamate 5-kinase: ECTOBSL9_0746.
* L-Glutamyl 5-phosphate => L-Glutamate 5-semialdehyde. L-Glutamate 5-semialdehyde + Orthophosphate + NADP+ <=> L-Glutamyl 5-phosphate + NADPH + H+ (R03313, EC 1.2.1.41). Catalysed by glutamate-5-semialdehyde dehydrogenase: ECTOBSL9_1790.

[Compounds on the reference map, across all species]
CoA; L-Glutamate; Malonyl-CoA; L-Cysteine; L-Proline; Pantetheine; Pantetheine 4'-phosphate; L-Glutamate 5-semialdehyde; L-Glutamyl 5-phosphate; (S)-1-Pyrroline-5-carboxylate; Thienamycin; (5R)-Carbapen-2-em-3-carboxylate; Epithienamycin E; (2S,5S)-trans-Carboxymethylproline; (3S,5S)-Carbapenam-3-carboxylic acid; 8-Dehydroxythienamycin; Northienamycin; OA-6129 B1; OA-6129 B2; N-Acetylthienamycin; Epithienamycin F; OA-6129 A; OA-6129 C; MM 4550; Deacetylepithienamycin F; C20817; C20818; C20819; 2,3-Dihydrothienamycin; C20821; C20822; C20823

[Related pathways]
* Arginine and proline metabolism
